One subsystem of EMBL GEMs Thermocrinis ruber DSM 23557, a genome-scale metabolic model of Thermocrinis ruber DSM 23557: 6 reactions and 4 genes.
The model file names no subsystems; reactions are grouped by the subsystem or pathway that their identifiers have in BiGG, VMH, KEGG or MetaCyc, so a group may be only a fragment of its pathway.

- 2-Oxoglutarate + L-Glutamine + 2 H+ + 2 Reduced ferredoxin => 2 L-Glutamate + 2 Oxidized ferredoxin in the cytosol. L-glutamate ferredoxin oxidoreductase (EC 1.4.7.1), encoded by WP_025305832.1.
- CO2 + 5,10-Methylenetetrahydrofolate + NADH + Ammonium => Glycine + NAD+ + 5,6,7,8-Tetrahydrofolate in the cytosol. GLYCL 2 (EC 2.1.2.10), encoded by WP_025306081.1.
- 2 H+ + Nitrate + 2 Reduced ferredoxin => H2O + Nitrite + 2 Oxidized ferredoxin in the cytosol. Ferredoxin-nitrate reductase (EC 1.7.7.2), encoded by WP_025306100.1.
- 8 H+ + Nitrite + 6 Reduced ferredoxin => 2 H2O + Ammonium + 6 Oxidized ferredoxin in the cytosol. Ferredoxin-Nitrite Reductase (EC 1.7.7.1), encoded by WP_025306096.1.
- 3 Ubiquinol-8 [cytosol] + 2 H+ [periplasm] + Nitrite [periplasm] => 3 Ubiquinone-8 [cytosol] + 2 H2O [periplasm] + Ammonium [periplasm]. Nitrite Reductase (Ubiquinole-8, periplasm), no gene assigned.
- 3 Menaquinol 8 [cytosol] + 2 H+ [periplasm] + Nitrite [periplasm] => 3 Menaquinone 8 [cytosol] + 2 H2O [periplasm] + Ammonium [periplasm]. Nitrite Reductase (Menaquinole-8, periplasm), no gene assigned.

Subsystem: Nitrogen metabolism